KDO(2)-lipid A biosynthesis in Allostigmatella aurantiaca DW4/3-1

Class: Glycolipid biosynthesis. Proteins placed by automatic annotation (unreviewed entries).

Other members. Genes: acpP (STAUR_5619, Q08WK3)
